Organism: Komagataeibacter rhaeticus. Proteins placed by automatic annotation (unreviewed entries).

Sub-pathway: 1-deoxy-D-xylulose 5-phosphate from D-glyceraldehyde 3-phosphate and pyruvate
Step 1 of 1: 1-deoxy-D-xylulose-5-phosphate synthase (EC 2.2.1.7). Genes: dxs (GWK63_08985, A0A858JJE4), dxs (GWK63_13045, A0A858JL04)
  D-glyceraldehyde 3-phosphate + pyruvate + H(+) = 1-deoxy-D-xylulose 5-phosphate + CO2 [RHEA:12605]

Pathway: 1-deoxy-D-xylulose 5-phosphate biosynthesis (metabolic intermediate biosynthesis) in Komagataeibacter rhaeticus.
